Lipoate biosynthesis in Massilia putida 6NM-7

Genome GCF_001941825.1 (Betaproteobacteria); 2 of 3 orthologous groups present.

- LipA, Lipoate synthase (COG0320; EC 2.8.1.8): BVG12_RS19555 (WP_075793858.1, 334 aa)
  [[Fe-S] cluster scaffold protein carrying a second [4Fe-4S](2+) cluster] + N(6)-octanoyl-L-lysyl-[protein] + 2 oxidized [2Fe-2S]-[ferredoxin] + 2 S-adenosyl-L-methionine + 4 H(+) = [[Fe-S] cluster scaffold protein] + N(6)-[(R)-dihydrolipoyl]-L-lysyl-[protein] + 4 Fe(3+) + 2 hydrogen sulfide + 2 5'-deoxyadenosine + 2 L-methionine + 2 reduced [2Fe-2S]-[ferredoxin]
- LipB, Lipoate-protein ligase B (COG0321; EC 2.3.1.181): BVG12_RS19560 (WP_075793859.1, 232 aa)
  octanoyl-[ACP] + L-lysyl-[protein] = N(6)-octanoyl-L-lysyl-[protein] + holo-[ACP] + H(+)
Not found in this genome: LplA (COG0095)
